Proline degradation in Bathymodiolus thermophilus thioautotrophic gill symbiont EPR9N

Genome GCF_003711265.1 (Gammaproteobacteria); 1 of 2 orthologous groups present.

- AdhE, Succinate-semialdehyde dehydrogenase (COG1012; EC 1.2.1.16): MS2017_RS03515 (WP_122951281.1, 458 aa)
Not found in this genome: PutA (COG0506)
